D-ribose degradation in Dongia mobilis

Class: Carbohydrate metabolism. Proteins placed by automatic annotation (unreviewed entries).

Sub-pathway: D-ribose 5-phosphate from beta-D-ribopyranose
Step 2 of 2: ribokinase (EC 2.7.1.15). Genes: rbsK (A8950_0763, A0A4R6WRJ4), rbsK (A8950_1506, A0A4V3DEV1)
  D-ribose + ATP = D-ribose 5-phosphate + ADP + H(+) [RHEA:13697]
